Protein lipoylation via endogenous pathway in Sphingorhabdus rigui

Class: Protein modification. Proteins placed by automatic annotation (unreviewed entries).

Sub-pathway: protein N(6)-(lipoyl)lysine from octanoyl-[acyl-carrier-protein]
Step 1 of 2: lipoyl(octanoyl) transferase (EC 2.3.1.181). Genes: lipB (GGR91_001411, A0A840AXQ1)
  octanoyl-[ACP] + L-lysyl-[protein] = N(6)-octanoyl-L-lysyl-[protein] + holo-[ACP] + H(+) [RHEA:17665]
Step 2 of 2: lipoyl synthase (EC 2.8.1.8). Genes: lipA (GGR91_001092, A0A840B1V1)
  [[Fe-S] cluster scaffold protein carrying a second [4Fe-4S](2+) cluster] + N(6)-octanoyl-L-lysyl-[protein] + 2 oxidized [2Fe-2S]-[ferredoxin] + 2 S-adenosyl-L-methionine + 4 H(+) = [[Fe-S] cluster scaffold protein] + N(6)-[(R)-dihydrolipoyl]-L-lysyl-[protein] + 4 Fe(3+) + 2 hydrogen sulfide + 2 5'-deoxyadenosine + 2 L-methionine + 2 reduced [2Fe-2S]-[ferredoxin] [RHEA:16585]
